Organism: Ursus maritimus. Proteins placed by automatic annotation (unreviewed entries).

Sub-pathway: glutaryl-CoA from L-lysine
Step 1 of 6: saccharopine dehydrogenase (NADP(+), L-lysine-forming) (EC 1.5.1.8); saccharopine dehydrogenase (NAD(+), L-glutamate-forming) (EC 1.5.1.9). Genes: AASS (A0A384DAG5)
  L-saccharopine + NADP(+) + H2O = L-lysine + 2-oxoglutarate + NADPH + H(+) [RHEA:19373]
  L-saccharopine + NAD(+) + H2O = (S)-2-amino-6-oxohexanoate + L-glutamate + NADH + H(+) [RHEA:24520]
Step 6 of 6: dihydrolipoyllysine-residue succinyltransferase (EC 2.3.1.61). Genes: DLST (A0A8M1GPE0)
  N(6)-[(R)-dihydrolipoyl]-L-lysyl-[protein] + succinyl-CoA = N(6)-[(R)-S(8)-succinyldihydrolipoyl]-L-lysyl-[protein] + CoA [RHEA:15213]

Pathway: L-lysine degradation via saccharopine pathway (amino-acid degradation) in Ursus maritimus.
